superpathway of pyrimidine deoxyribonucleoside salvage

Organism: Eutrema salsugineum
Source: EsalsugineumCyc enzyme list, placed on PMN pathways by enzyme name (computationally predicted pathway/genome database)

Identifier: PWY-7200
Pathway class: Pyrimidine Nucleotide Salvage
Sub-pathways: pyrimidine deoxyribonucleosides salvage; pyrimidine deoxyribonucleotide phosphorylation
Evidence in the reference record: computational

Summary (from the reference record of this pathway):
General Background Deoxyribonucleotides are synthesised de novo at the diphosphate level through reduction of the 2’-hydroxyl group of the corresponding ribonucleotides (see pyrimidine deoxyribonucleotides de novo biosynthesis I). This reduction is mediated by the key enzyme ribonucleoside-diphosphate reductase. The de novo synthesis of ribonucleotides is very expensive, and organisms have adapted to salvage potential precursors from their environment. Since nucleotides can not be imported into the cell due to the negative charge of the phosphate groups, salvage is limited to free bases and nucleosides. Salvage is very important for many types of organisms and cells. It has been shown that in quiescent or terminally differentiated mammalian cells, resting in the G0 phase, ribonucleotide reductase is not produced due to a block during transcription and the cells rely on salvage for deoxyribonucleotides for DNA repair [PMID 3044582, 1696835]. Similarly, the salvage pathway is the sole provider of deoxyribonucleotides to be used in DNA repair or mitochondrial DNA replication in G1 cells. Studies with the plant Arabidopsis thaliana showed that uracil salvage is necessary for early development [PMID 19563437] and that uridine salvage plays a crucial role in photoassimilate allocation and partioning [PMID 21828290]. The deoxyribonucleosides enter through the cell membrane by facilitated diffusion via a low affinity, high capacity, non-concentrative nucleoside carrier protein with a wide specificity, possessed by almost all animal cells [PMID 3048401]. The next step in the salvage pathway is the phosphorylation of the nucleosides to monophosphates. Once phosphorylation occurs, the nucleotides are trapped intracellularly due to their negative charge. About This Pathway Deoxyribonucleoside kinases salvage deoxyribonucleosides by phosphorylating them at the 5' position. The key enzymes in the salvage of pyrimidine deoxyribonucleosides are thymidine kinase (EC 2.7.1.21), (which also phosphorylates deoxyuridine) and deoxycytidine kinase (EC 2.7.1.74). This salvage pathway is well characterized in bacteria [PMID 402352], mammals [PMID 7494863], and plants [PMID 22897443]. Mammalian cells contain both of these kinases. In humans deoxycytidine kinase is encoded by the DCK gene, while two isozymes, encoded by TK1 and TK2, catalyze thymidine kinase activity [PMID 6281270, 8380161]. Arabidopsis thaliana posseses two thymidine kinase genes (TK1a and TK1b), and a broad substrate range deoxynucleoside kinase encoded by a single DNK gene that can phosphorylate both 2'-deoxyuridine and 2'-deoxycytidine [PMID 22897443]. Most eubacteria also employ this salvage pathway. However, some organisms, including Escherichia coli and Salmonella enterica enterica serovar Typhi, lack the enzyme that phosphorylates deoxycytidine. The yeast Saccharomyces cerevisiae does not have any deoxyribonucleoside kinases, and thus does not possess this pathway. In addition to these two kinases, the pathway also shows how 2'-deoxycytidine can be salvaged for the synthesis of deoxythymidine nucleotides. This is enabled by deamination to 2'-deoxyuridine, followed by phosphorylation by thymidine kinase to form dUMP. The latter can be converted directly to dTMP by the action of thymidylate synthase (EC 2.1.1.45). Once formed, the monophosphates are phosphorylated further to form the triphosphates that are required for DNA synthesis. dTMP is phosphorylated to the diphosphate form by a specific dTMP kinase (EC 2.7.4.9), while dCMP is phosphorylated in eukaryotes by the bifunctional UMP/CMP kinase (EC 2.7.4.14) and in prokaryotes by a dedicated (d)CMP kinase (EC 2.7.4.25). Both diphosphates, dUDP and dCDP, are phosphorylated to the triphosphate forms by the broad-substrate range nucleoside-diphosphate kinase (EC 2.7.4.6).

Steps:
[pyrimidine deoxyribonucleosides salvage]
1. H+ + H2O + 2'-deoxycytidine => 2'-deoxyuridine + ammonium (EC 3.5.4.5; CYTIDEAM-RXN)
   enzyme: deoxycytidine deaminase, encoded by THHALV10026995M.G, THHALV10002058M.G, THHALV10023108M.G
2. 2'-deoxyuridine + ATP => H+ + dUMP + ADP (EC 2.7.1.145, 2.7.1.21; DURIDKI-RXN)
   no enzyme is linked to this step in the database
3. a 5,10-methylenetetrahydrofolate + dUMP => dTMP + a 7,8-dihydrofolate (EC 2.1.1.45; THYMIDYLATESYN-RXN)
   enzyme: thymidylate synthase, encoded by THHALV10022646M.G, THHALV10024973M.G, THHALV10000156M.G
4. thymidine + ATP => H+ + dTMP + ADP (EC 2.7.1.145, 2.7.1.21; THYKI-RXN)
   enzyme: thymidine kinase, encoded by THHALV10013314M.G, THHALV10000569M.G, THHALV10000721M.G, THHALV10004067M.G, THHALV10004073M.G, THHALV10021422M.G, THHALV10004071M.G, THHALV10004070M.G, THHALV10004078M.G, THHALV10004737M.G, THHALV10004036M.G
5. 2'-deoxycytidine + a nucleoside triphosphate => dCMP + a nucleoside diphosphate + H+ (EC 2.7.1.74; DEOXYCYTIDINE-KINASE-RXN)
   enzyme: 2'-deoxycytidine kinase, encoded by THHALV10018309M.G
   follows step 1
[pyrimidine deoxyribonucleotide phosphorylation]
6. ATP + dCMP => ADP + dCDP (EC 2.7.4.25, 2.7.4.14, 2.7.4.13; RXN-7913)
   enzyme: dCMP kinase, encoded by THHALV10006205M.G, THHALV10004904M.G
7. ATP + dCDP => ADP + dCTP (EC 2.7.4.6; DCDPKIN-RXN)
   no enzyme is linked to this step in the database
8. ATP + dTMP => ADP + dTDP (EC 2.7.4.12, 2.7.4.13, 2.7.4.9; DTMPKI-RXN)
   enzyme: dTMP kinase, encoded by THHALV10014606M.G, THHALV10011408M.G
9. ATP + dTDP => ADP + dTTP (EC 2.7.4.6; DTDPKIN-RXN)
   no enzyme is linked to this step in the database

Genes (22): THHALV10026995M.G, THHALV10002058M.G, THHALV10023108M.G, THHALV10022646M.G, THHALV10024973M.G, THHALV10000156M.G, THHALV10013314M.G, THHALV10000569M.G, THHALV10000721M.G, THHALV10004067M.G, THHALV10004073M.G, THHALV10021422M.G, THHALV10004071M.G, THHALV10004070M.G, THHALV10004078M.G, THHALV10004737M.G, THHALV10004036M.G, THHALV10018309M.G, THHALV10006205M.G, THHALV10004904M.G, THHALV10014606M.G, THHALV10011408M.G
